Nitrate reduction (denitrification) in Colwellia psychrerythraea

Class: Nitrogen metabolism. Proteins placed by automatic annotation (unreviewed entries).

Sub-pathway: dinitrogen from nitrate
Step 4 of 4: nitrous-oxide reductase (EC 1.7.2.4). Genes: nosZ (ND2E_1660, A0A099KV67)
  N2 + 2 Fe(III)-[cytochrome c] + H2O = nitrous oxide + 2 Fe(II)-[cytochrome c] + 2 H(+) [RHEA:43108]
